Organism: Arabidopsis thaliana
Source: MapMan bin assignment (PLAZA 5.0)

Genes assigned to this bin (1):
- CcdA (cytochrome c biogenesis protein family)

MapMan bin: Photosynthesis > photophosphorylation > cytochrome b6/f complex > assembly > CCS cytochrome f/c6 maturation system (system II) > assembly factor (Ccs5/CcdA)
Identifier: 1.1.2.9.2.3
Parent bin: Photosynthesis > photophosphorylation > cytochrome b6/f complex > assembly > CCS cytochrome f/c6 maturation system (system II)
